Transport in synthetic bacterium JCVI-Syn3A
Subsystem of sm00_JCVI-syn3A (BeeAnka/EFMlrs), a genome-scale metabolic model of synthetic bacterium JCVI-Syn3A. It holds 35 reactions and 36 genes.
The model file names no subsystems; reactions are grouped by the subsystem or pathway that their identifiers have in BiGG, VMH, KEGG or MetaCyc, so a group may be only a fragment of its pathway.

reaction | equation | compartment | EC | gene rule | PMID
ATPase | ATP [cytosol] + H2O [cytosol] + 3 H+ [cytosol] → ADP [cytosol] + 4 H+ [extracellular space] + Phosphate [cytosol] | several | - | MMSYN1_0789 and MMSYN1_0790 and MMSYN1_0791 and MMSYN1_0792 and MMSYN1_0793 and MMSYN1_0794 and MMSYN1_0795 and MMSYN1_0796 | -
D-glucose transport via PEP:Pyr PTS | D-Glucose [extracellular space] + Phosphoenolpyruvate [cytosol] → D-Glucose 6-phosphate [cytosol] + Pyruvate [cytosol] | several | - | MMSYN1_0233 and MMSYN1_0694 and MMSYN1_0234 and MMSYN1_0779 | -
ACt | Acetate [cytosol] + H+ [cytosol] → Acetate [extracellular space] + H+ [extracellular space] | several | - | - | -
FAt | fatty acid [extracellular space] → fatty acid [cytosol] | several | - | - | -
CHOLt | cholesterol [extracellular space] → cholesterol [cytosol] | several | - | - | -
TAGt | triacylglycerol [extracellular space] → triacylglycerol [cytosol] | several | - | - | -
RIBFLVabc | ATP [cytosol] + H2O [cytosol] + riboflavin [extracellular space] → ADP [cytosol] + H+ [cytosol] + Phosphate [cytosol] + Riboflavin [cytosol] | several | - | MMSYN1_0641 and MMSYN1_0642 and MMSYN1_0643 and MMSYN1_0877 | -
P5Pabc | ATP [cytosol] + H2O [cytosol] + pyridoxal phosphate [extracellular space] → ADP [cytosol] + H+ [cytosol] + Phosphate [cytosol] + pyridoxal phosphate [cytosol] | several | - | MMSYN1_0641 and MMSYN1_0642 and MMSYN1_0643 and MMSYN1_0345 | -
5FTHFabc | 5-formyltetrahydrofolate [extracellular space] + ATP [cytosol] + H2O [cytosol] → 5-Formyltetrahydrofolate [cytosol] + ADP [cytosol] + H+ [cytosol] + Phosphate [cytosol] | several | - | MMSYN1_0641 and MMSYN1_0642 and MMSYN1_0643 and MMSYN1_0822 | -
COAabc | ATP [cytosol] + CoA [extracellular space] + H2O [cytosol] → ADP [cytosol] + CoA [cytosol] + H+ [cytosol] + Phosphate [cytosol] | several | - | MMSYN1_0641 and MMSYN1_0642 and MMSYN1_0643 and MMSYN1_0836 | -
THMPPabc | ATP [cytosol] + H2O [cytosol] + thiamin diphosphate [extracellular space] → ADP [cytosol] + H+ [cytosol] + Phosphate [cytosol] + thiamin diphosphate [cytosol] | several | - | MMSYN1_0706 and MMSYN1_0707 and MMSYN1_0708 | -
SPRMabc | ATP [cytosol] + H2O [cytosol] + spermine [extracellular space] → ADP [cytosol] + H+ [cytosol] + Phosphate [cytosol] + spermine [cytosol] | several | - | MMSYN1_0195 and MMSYN1_0196 and MMSYN1_0197 | -
DCYTabc | ATP [cytosol] + Deoxycytidine [extracellular space] + H2O [cytosol] → ADP [cytosol] + Deoxycytidine [cytosol] + H+ [cytosol] + Phosphate [cytosol] | several | - | MMSYN1_0008 and MMSYN1_0009 and MMSYN1_0010 and MMSYN1_0011 | -
THMDabc | ATP [cytosol] + H2O [cytosol] + Thymidine [extracellular space] → ADP [cytosol] + H+ [cytosol] + Phosphate [cytosol] + Thymidine [cytosol] | several | - | MMSYN1_0008 and MMSYN1_0009 and MMSYN1_0010 and MMSYN1_0011 | -
ADNabc | Adenosine [extracellular space] + ATP [cytosol] + H2O [cytosol] → Adenosine [cytosol] + ADP [cytosol] + H+ [cytosol] + Phosphate [cytosol] | several | - | MMSYN1_0008 and MMSYN1_0009 and MMSYN1_0010 and MMSYN1_0011 | -
DADNabc | ATP [cytosol] + Deoxyadenosine [extracellular space] + H2O [cytosol] → ADP [cytosol] + Deoxyadenosine [cytosol] + H+ [cytosol] + Phosphate [cytosol] | several | - | MMSYN1_0008 and MMSYN1_0009 and MMSYN1_0010 and MMSYN1_0011 | -
GSNabc | ATP [cytosol] + Guanosine [extracellular space] + H2O [cytosol] → ADP [cytosol] + Guanosine [cytosol] + H+ [cytosol] + Phosphate [cytosol] | several | - | MMSYN1_0008 and MMSYN1_0009 and MMSYN1_0010 and MMSYN1_0011 | -
DGSNabc | ATP [cytosol] + Deoxyguanosine [extracellular space] + H2O [cytosol] → ADP [cytosol] + Deoxyguanosine [cytosol] + H+ [cytosol] + Phosphate [cytosol] | several | - | MMSYN1_0008 and MMSYN1_0009 and MMSYN1_0010 and MMSYN1_0011 | -
Uracil transport in via proton symport | H+ [extracellular space] + Uracil [extracellular space] → H+ [cytosol] + Uracil [cytosol] | several | - | - | -
Magnesium transport via ABC system | ATP [cytosol] + H2O [cytosol] + Magnesium [extracellular space] → ADP [cytosol] + H+ [cytosol] + Magnesium [cytosol] + Phosphate [cytosol] | several | 3.6.3.2 | MMSYN1_0787 | -
CLt | Chloride [extracellular space] → Chloride [cytosol] | several | - | - | -
Phosphate transport via ABC system | ATP [cytosol] + H2O [cytosol] + Phosphate [extracellular space] → ADP [cytosol] + H+ [cytosol] + 2 Phosphate [cytosol] | several | 3.6.3.27 | MMSYN1_0425 and MMSYN1_0426 and MMSYN1_0427 | -
ASPt2pr | L-Aspartate [extracellular space] + 2 H+ [extracellular space] → L-Aspartate [cytosol] + 2 H+ [cytosol] | several | - | MMSYN1_0886 | -
GLUt2pr | L-Glutamate [extracellular space] + 2 H+ [extracellular space] → L-Glutamate [cytosol] + 2 H+ [cytosol] | several | - | MMSYN1_0886 | -
ISOt2r | H+ [extracellular space] + L-Isoleucine [extracellular space] → H+ [cytosol] + L-Isoleucine [cytosol] | several | - | MMSYN1_0876 or MMSYN1_0878 | -
L asparagine reversible transport via proton symport | L-Asparagine [extracellular space] + H+ [extracellular space] → L-Asparagine [cytosol] + H+ [cytosol] | several | - | MMSYN1_0876 or MMSYN1_0878 | -
L leucine reversible transport via proton symport | H+ [extracellular space] + L-Leucine [extracellular space] → H+ [cytosol] + L-Leucine [cytosol] | several | - | MMSYN1_0876 or MMSYN1_0878 | -
L histidine reversible transport via proton symport | H+ [extracellular space] + L-Histidine [extracellular space] → H+ [cytosol] + L-Histidine [cytosol] | several | - | MMSYN1_0876 or MMSYN1_0878 | -
L phenylalanine reversible transport via proton symport | H+ [extracellular space] + L-Phenylalanine [extracellular space] → H+ [cytosol] + L-Phenylalanine [cytosol] | several | - | MMSYN1_0876 or MMSYN1_0878 | -
L threonine reversible transport via proton symport | H+ [extracellular space] + L-Threonine [extracellular space] → H+ [cytosol] + L-Threonine [cytosol] | several | - | MMSYN1_0876 or MMSYN1_0878 | -
L tryptophan reversible transport via proton symport | H+ [extracellular space] + L-Tryptophan [extracellular space] → H+ [cytosol] + L-Tryptophan [cytosol] | several | - | MMSYN1_0876 or MMSYN1_0878 | -
L tyrosine reversible transport via proton symport | H+ [extracellular space] + L-Tyrosine [extracellular space] → H+ [cytosol] + L-Tyrosine [cytosol] | several | - | MMSYN1_0876 or MMSYN1_0878 | -
L valine reversible transport via proton symport | H+ [extracellular space] + L-Valine [extracellular space] → H+ [cytosol] + L-Valine [cytosol] | several | - | MMSYN1_0876 or MMSYN1_0878 | -
L serine reversible transport via proton symport | H+ [extracellular space] + L-Serine [extracellular space] → H+ [cytosol] + L-Serine [cytosol] | several | - | MMSYN1_0876 or MMSYN1_0878 | -
NH3t | NH3 [extracellular space] ⇌ NH3 [cytosol] | several | - | - | -